Organism: Miscanthus sinensis
Source: MapMan bin assignment (PLAZA 5.0)

Genes assigned to this bin (1):
- Misin02G144500

MapMan bin: DNA damage response > DNA repair polymerase activities > DNA polymerase kappa (POLK)
Identifier: 14.2.3
Parent bin: DNA damage response > DNA repair polymerase activities
